EMBL GEMs Xanthomonas oryzae pv oryzae PXO99A: Fatty Acid Metabolism
Organism: Xanthomonas oryzae pv oryzae PXO99A
3 reactions and 1 gene.
The model file names no subsystems; reactions are grouped by the subsystem or pathway that their identifiers have in BiGG, VMH, KEGG or MetaCyc, so a group may be only a fragment of its pathway.

1. Palmitoyl CoA desaturase  n C160CoA   n C161CoA (DESAT16), EC 1.14.19.1
   H+ + NADPH + O2 + Palmitoyl-CoA (n-C16:0CoA) -> 2 H2O + Hexadecenoyl-CoA (n-C16:1CoA) + NADP+  (cytosol)
   Genes: WP_011260725.1

2. PLIPA1E160, EC 3.1.1.32
   H2O + Phosphatidylethanolamine (dihexadecanoyl, n-C16:0) -> 2-Acyl-sn-glycero-3-phosphoethanolamine (n-C16:0) + H+ + Hexadecanoate (n-C16:0)  (cytosol)

3. PLIPA1E180, EC 3.1.1.32
   H2O + Phosphatidylethanolamine (dioctadecanoyl, n-C18:0) -> 2-Acyl-sn-glycero-3-phosphoethanolamine (n-C18:0) + H+ + Octadecanoate (n-C18:0)  (cytosol)